DNA damage response > nonhomologous end-joining (NHEJ) repair > Ku70-Ku80 helicase complex > component KU70
Acer truncatum, MapMan bin assignment (PLAZA 5.0)

Identifier: 14.4.1.1
Parent bin: DNA damage response > nonhomologous end-joining (NHEJ) repair > Ku70-Ku80 helicase complex

Genes assigned to this bin (2):
- Atru.chr2.2052
- Atru.chr2.2053
